L-isoleucine biosynthesis in Berryella wangjianweii

Class: Amino-acid biosynthesis. Proteins placed by automatic annotation (unreviewed entries).

Sub-pathway: L-isoleucine from 2-oxobutanoate
Step 1 of 4: acetolactate synthase (EC 2.2.1.6). Genes: ilvN (HLV38_02090, A0A6M8J862), ilvB (HLV38_02095, A0A6M8J9G7)
  2 pyruvate + H(+) = (2S)-2-acetolactate + CO2 [RHEA:25249]
Step 2 of 4: ketol-acid reductoisomerase (NADP(+)) (EC 1.1.1.86); ketol-acid reductoisomerase [NAD(P)(+)] (EC 1.1.1.383). Genes: ilvC (HLV38_02085, A0A6M8J1S4)
  (2R)-2,3-dihydroxy-3-methylbutanoate + NADP(+) = (2S)-2-acetolactate + NADPH + H(+) [RHEA:22068]
  (2R,3R)-2,3-dihydroxy-3-methylpentanoate + NADP(+) = (S)-2-ethyl-2-hydroxy-3-oxobutanoate + NADPH + H(+) [RHEA:13493]
Step 3 of 4: dihydroxy-acid dehydratase (EC 4.2.1.9). Genes: ilvD (HLV38_02100, A0A6M8J354)
  (2R,3R)-2,3-dihydroxy-3-methylpentanoate = (S)-3-methyl-2-oxopentanoate + H2O [RHEA:27694]
  (2R)-2,3-dihydroxy-3-methylbutanoate = 3-methyl-2-oxobutanoate + H2O [RHEA:24809]
Step 4 of 4: branched-chain-amino-acid transaminase (EC 2.6.1.42). Genes: ilvE (HLV38_05720, A0A6M8J267)
  L-leucine + 2-oxoglutarate = 4-methyl-2-oxopentanoate + L-glutamate [RHEA:18321]
  L-valine + 2-oxoglutarate = 3-methyl-2-oxobutanoate + L-glutamate [RHEA:24813]
  L-isoleucine + 2-oxoglutarate = (S)-3-methyl-2-oxopentanoate + L-glutamate [RHEA:24801]
